RNA biosynthesis > RNA polymerase II-dependent transcription > transcription co-activation > SAGA complex > HAT histone acetyltransferase module
Oryza sativa Kitaake, MapMan bin assignment (PLAZA 5.0)

Identifier: 15.3.4.3.1
Parent bin: RNA biosynthesis > RNA polymerase II-dependent transcription > transcription co-activation > SAGA complex
Child terms with annotated genes: RNA biosynthesis > RNA polymerase II-dependent transcription > transcription co-activation > SAGA complex > HAT histone acetyltransferase module > component GCN5/ADA4 (1); RNA biosynthesis > RNA polymerase II-dependent transcription > transcription co-activation > SAGA complex > HAT histone acetyltransferase module > component ADA2 (1); RNA biosynthesis > RNA polymerase II-dependent transcription > transcription co-activation > SAGA complex > HAT histone acetyltransferase module > component ADA3 (3); RNA biosynthesis > RNA polymerase II-dependent transcription > transcription co-activation > SAGA complex > HAT histone acetyltransferase module > component SGF29 (1)

RNA biosynthesis > RNA polymerase II-dependent transcription > transcription co-activation > SAGA complex > HAT histone acetyltransferase module > component GCN5/ADA4 (1):
OsKitaake10g096600

RNA biosynthesis > RNA polymerase II-dependent transcription > transcription co-activation > SAGA complex > HAT histone acetyltransferase module > component ADA2 (1):
OsKitaake03g340100

RNA biosynthesis > RNA polymerase II-dependent transcription > transcription co-activation > SAGA complex > HAT histone acetyltransferase module > component ADA3 (3):
- OsKitaake05g127000
- OsKitaake01g486100
- OsKitaake05g006100

RNA biosynthesis > RNA polymerase II-dependent transcription > transcription co-activation > SAGA complex > HAT histone acetyltransferase module > component SGF29 (1):
OsKitaake12g100300
